Glutathione metabolism in Pedobacter paludis

Class: Sulfur metabolism. Proteins placed by automatic annotation (unreviewed entries).

Member: glutathione gamma-glutamate hydrolase (EC 3.4.19.13); gamma-glutamyltransferase (EC 2.3.2.2). Genes: ggt (DF947_14985, A0A317EYM4)
  glutathione + H2O = L-cysteinylglycine + L-glutamate [RHEA:28807]
  an S-substituted glutathione + H2O = an S-substituted L-cysteinylglycine + L-glutamate [RHEA:59468]
  an N-terminal (5-L-glutamyl)-[peptide] + an alpha-amino acid = 5-L-glutamyl amino acid + an N-terminal L-alpha-aminoacyl-[peptide] [RHEA:23904]
